# Vesicle trafficking > Golgi-ER retrograde trafficking > vesicle tethering > DSL1 tethering complex

Organism: Petunia axillaris
Source: MapMan bin assignment (PLAZA 5.0)

Vesicle trafficking > Golgi-ER retrograde trafficking > vesicle tethering > DSL1 tethering complex > component MAG2 (1):
Peaxi162Scf00009g00230

Vesicle trafficking > Golgi-ER retrograde trafficking > vesicle tethering > DSL1 tethering complex > component MIP1 (2):
Peaxi162Scf00977g00315, Peaxi162Scf00977g00312

Vesicle trafficking > Golgi-ER retrograde trafficking > vesicle tethering > DSL1 tethering complex > component MIP2 (1):
Peaxi162Scf00740g00426

Vesicle trafficking > Golgi-ER retrograde trafficking > vesicle tethering > DSL1 tethering complex > component MIP3 (1):
Peaxi162Scf00229g01116

Identifier: 22.2.3.2
Parent bin: Vesicle trafficking > Golgi-ER retrograde trafficking > vesicle tethering
Child terms with annotated genes: Vesicle trafficking > Golgi-ER retrograde trafficking > vesicle tethering > DSL1 tethering complex > component MAG2 (1); Vesicle trafficking > Golgi-ER retrograde trafficking > vesicle tethering > DSL1 tethering complex > component MIP1 (2); Vesicle trafficking > Golgi-ER retrograde trafficking > vesicle tethering > DSL1 tethering complex > component MIP2 (1); Vesicle trafficking > Golgi-ER retrograde trafficking > vesicle tethering > DSL1 tethering complex > component MIP3 (1)
